Organism: Digitaria exilis
Source: MapMan bin assignment (PLAZA 5.0)

Genes assigned to this bin (7):
Dexi2A01G0035570, Dexi1A01G0025190, Dexi4A01G0013010, DexiUA01G0024220, Dexi2B01G0034320, Dexi1B01G0024040, Dexi4B01G0013020

MapMan bin: Redox homeostasis > thiol-based redox regulation > thioredoxin reductase activities > NADPH-dependent thioredoxin reductase
Identifier: 10.4.1.1
Parent bin: Redox homeostasis > thiol-based redox regulation > thioredoxin reductase activities
